Butanoate metabolism in Anaerophaga thermohalophila DSM 12881
Subsystem of EMBL GEMs Anaerophaga thermohalophila DSM 12881, a genome-scale metabolic model of Anaerophaga thermohalophila DSM 12881. It holds 3 reactions and 2 genes.
The model file names no subsystems; reactions are grouped by the subsystem or pathway that their identifiers have in BiGG, VMH, KEGG or MetaCyc, so a group may be only a fragment of its pathway.

reaction | equation | compartment | EC | gene rule | PMID
BUTKr: Butyrate kinase | ATP + Butyrate (n-C4:0) => ADP + Butanoyl phosphate | cytosol | 2.7.2.7 | WP_010418900.1 | -
PBUTT: Phosphate butyryltransferase | Butanoyl-CoA + Phosphate <=> CoA + Butanoyl phosphate | cytosol | 2.3.1.19 | WP_010418903.1 | -
HCO3E: HCO3 equilibration reaction | CO2 + H2O <=> H+ + Bicarbonate | cytosol | 4.2.1.1 | none (spontaneous) | -

Genes: WP_010418900.1, WP_010418903.1